# Aminobenzoate degradation - Bacillus velezensis YAU B9601-Y2
KEGG pathway bya00627
Organism: Bacillus velezensis YAU B9601-Y2 (Prokaryotes > Bacteria > Bacilli > Bacillus)
Projected from a reference pathway through KEGG orthologs, so not all of it need apply to this organism.
Class: Metabolism > Xenobiotics biodegradation and metabolism

[Reactions]
Benzoyl phosphate => Benzoate. Benzoyl phosphate + H2O <=> Benzoate + Orthophosphate (R01421, EC 3.6.1.7). Catalysed by acylphosphatase: yflL (BANAU_0701).
4-Hydroxy-3-methoxy-benzaldehyde => Vanillate. 4-Hydroxy-3-methoxy-benzaldehyde + NAD+ + H2O <=> Vanillate + NADH + H+ (R05699, EC 1.2.1.67). Catalysed by vanillin dehydrogenase: yfmT (BANAU_0674).
Parathion => Paraoxon. Parathion + [Reduced NADPH---hemoprotein reductase] + Oxygen <=> Paraoxon + [Oxidized NADPH---hemoprotein reductase] + Sulfur + H2O (R05259, EC 1.14.14.1). Catalysed by cytochrome P450 / NADPH-cytochrome P450 reductase: yetO (BANAU_0661), yrhJ (BANAU_2583).
Phenol => 4-Hydroxybenzoate. 4-Hydroxybenzoate <=> Phenol + CO2 (R01238, EC 4.1.1.61). Catalysed by vanillate/4-hydroxybenzoate decarboxylase subunit C: yclC (BANAU_0318); flavin prenyltransferase: yclB (BANAU_0317); vanillate/4-hydroxybenzoate decarboxylase subunit D: yclD1 (BANAU_0319).
3-Hydroxy-5-oxohexanoate => 3-Hydroxy-5-oxohexanoyl-CoA. 3-Hydroxy-5-oxohexanoate + Acetyl-CoA <=> 3-Hydroxy-5-oxohexanoyl-CoA + Acetate (R07832, EC 2.8.3.8). Catalysed by acetate CoA/acetoacetate CoA-transferase alpha subunit: yodS (BANAU_2080); acetate CoA/acetoacetate CoA-transferase beta subunit: yodR (BANAU_2079).
